Streptomycin biosynthesis in Pyrobaculum calidifontis (strain JCM 11548 / VA1)
Subsystem of Path2Models BMID000000140479, a genome-scale metabolic model of Pyrobaculum calidifontis (strain JCM 11548 / VA1). It holds 4 reactions and 5 genes.
The model assigns no subsystems; reactions are grouped by the KEGG pathway of their KEGG reaction, so a group may be only a fragment of its pathway. Arrows are two-way because the pipeline did not curate directions.

1. ATP:D-glucose 6-phosphotransferase, EC 2.7.1.1, 2.7.1.2
   H(+) + beta-D-glucose 6-phosphate(2-) + ADP <=> ATP + D-glucopyranose  (intracellular)
   Genes: PCAL_RS05490 [Pcal_1032]
   KEGG R00299

2. 1D-myo-inositol-3-phosphate lyase (isomerizing), EC 5.5.1.4
   beta-D-glucose 6-phosphate(2-) <=> 1D-myo-inositol 3-phosphate(2-)  (intracellular)
   Genes: PCAL_RS02935 [Pcal_0544] or MetaCyc_GIX2_560_MONOMER
   KEGG R07324

3. 1D-myo-Inositol 3-phosphate phosphohydrolase, EC 3.1.3.25
   H2O + 1D-myo-inositol 3-phosphate(2-) <=> myo-inositol + phosphate  (intracellular)
   Genes: PCAL_RS05215 [Pcal_0979]
   KEGG R01187

4. dTTP:alpha-D-glucose-1-phosphate thymidylyltransferase, EC 2.7.7.24, 2.7.7.33
   H(+) + diphosphate(3-) + dTDP-alpha-D-glucose <=> H(+) + dTTP(3-) + alpha-D-glucose 1-phosphate(2-)  (intracellular)
   Genes: PCAL_RS05330 [Pcal_1001]
   KEGG R02328